Organism: Zea mays
Source: MapMan bin assignment (MapMan store resource 537)

Genes assigned to this bin (1):
- LOC100277821 (uncharacterized LOC100277821)

MapMan bin: RNA processing > organelle machinery > pre-RNA splicing > mitochondrial RNA splicing > splicing factor (RUG3)
Identifier: 16.6.1.2.14
Parent bin: RNA processing > organelle machinery > pre-RNA splicing > mitochondrial RNA splicing
